Folate Metabolism in Poinsettia branch inducing phytoplasma str JR1
Subsystem of EMBL GEMs Poinsettia branch inducing phytoplasma str JR1, a genome-scale metabolic model of Poinsettia branch inducing phytoplasma str JR1. It holds 6 reactions and 2 genes.
The model file names no subsystems; reactions are grouped by the subsystem or pathway that their identifiers have in BiGG, VMH, KEGG or MetaCyc, so a group may be only a fragment of its pathway.

1. Methylenetetrahydrofolate dehydrogenase (NADP) (MTHFD), EC 1.5.1.5
   5,10-Methylenetetrahydrofolate + NADP+ <-> 5,10-Methenyltetrahydrofolate + NADPH  (cytosol)

2. Methenyltetrahydrofolate cyclohydrolase (MTHFC), EC 3.5.4.9
   H2O + 5,10-Methenyltetrahydrofolate <-> 10-Formyltetrahydrofolate + H+  (cytosol)

3. Tetrahydrofolate aminomethyltransferase (THFAT), EC 2.1.2.10
   H2O + 5,10-Methenyltetrahydrofolate -> 5-Formyltetrahydrofolate + H+  (cytosol)
   Genes: WP_017192057.1

4. Aminomethyltransferase (FOMETRi), EC 2.1.2.10
   5-Formyltetrahydrofolate + H+ -> H2O + 5,10-Methenyltetrahydrofolate  (cytosol)

5. Dihydrofolate reductase (DHFOR2)
   7,8-Dihydrofolate + NADP+ <-> NADPH + Folate  (cytosol)
   Genes: WP_017191649.1

6. Folate reductase (FOLR2), EC 1.5.1.3
   NADPH + Folate -> 7,8-Dihydrofolate + NADP+  (cytosol)
   Genes: WP_017191649.1

Genes: WP_017191649.1, WP_017192057.1